Complement C2 with Mg++ (Complement C2, C2, UniProt Q3SYW2)

Organism: Bos taurus
Cofactors: Magnesium
EC: 3.4.21.43

Function:
Component C2 which is part of the classical pathway of the complement system is cleaved by activated factor C1 into two fragments: C2b and C2a. C2a, a serine protease, then combines with complement factor C4b to generate the C3 or C5 convertase (By similarity).

Reactions it takes part in:
Complement C2 with Mg++ => Complement C2-A + Complement C2-B

Regulation:
MBL2,MASP1,MASP2 complex activates (+) Complement C2 with Mg++
[Complement C1q:C1r,C1s Complex] activates (+) Complement C2 with Mg++